Pentose and glucuronate interconversions - Vanderwaltozyma polyspora
KEGG pathway vpo00040
Organism: Vanderwaltozyma polyspora (Eukaryotes > Fungi > Ascomycetes > Saccharomycetes)
Genes are placed on KEGG's reference pathway by orthology. The organism may not use every step.
Class: Metabolism > Carbohydrate metabolism

[Reactions]
* D-Glucuronate <=> L-Gulonate. L-Gulonate + NADP+ <=> D-Glucuronate + NADPH + H+ (R01481, EC 1.1.1.2). Catalysed by alcohol dehydrogenase (NADP+): Kpol_1057p24, Kpol_257p4, Kpol_526p18, Kpol_529p30.
* Xylitol <=> D-Xylulose. Xylitol + NAD+ <=> D-Xylulose + NADH + H+ (R01896, EC 1.1.1.14). Catalysed by L-iditol 2-dehydrogenase: Kpol_1058p11.
* D-Xylulose <=> D-Xylulose 5-phosphate. ATP + D-Xylulose <=> ADP + D-Xylulose 5-phosphate (R01639, EC 2.7.1.17). Catalysed by xylulokinase: Kpol_1010p34.
* D-Glucose 1-phosphate => UDP-glucose. UTP + D-Glucose 1-phosphate <=> Diphosphate + UDP-glucose (R00289, EC 2.7.7.9). Catalysed by UTP--glucose-1-phosphate uridylyltransferase: Kpol_1002p6.
* D-Ribulose <=> D-Ribulose 5-phosphate. ATP + D-Ribulose <=> ADP + D-Ribulose 5-phosphate (R01526, EC 2.7.1.47). Catalysed by D-ribulokinase: Kpol_392p9.
